Organism: Oryza alta
Source: MapMan bin assignment (PLAZA 5.0)

Genes assigned to this bin (4):
GWHGAZTO041633, GWHGAZTO052899, GWHGAZTO064017, GWHGAZTO014604

MapMan bin: Protein biosynthesis > ribosome biogenesis > small ribosomal subunit (SSU) > SSU proteome > component RPS5
Identifier: 17.1.3.1.6
Parent bin: Protein biosynthesis > ribosome biogenesis > small ribosomal subunit (SSU) > SSU proteome
